Pathway: Citrate cycle (TCA cycle) - Sideroxydans sp. CL21
KEGG pathway side00020
Organism: Sideroxydans sp. CL21 (Prokaryotes > Bacteria > Pseudomonadota > Betaproteobacteria)
The steps and any description are KEGG's general ones. This genome's genes are matched to them by orthology.
Class: Metabolism > Carbohydrate metabolism

Pyruvate oxidation, pyruvate => acetyl-CoA (module M00307, complete in this genome):
1. Pyruvate + Thiamin diphosphate => 2-(alpha-Hydroxyethyl)thiamine diphosphate. Pyruvate + Thiamin diphosphate <=> 2-(alpha-Hydroxyethyl)thiamine diphosphate + CO2 (R00014, EC 1.2.4.1). Catalysed by pyruvate dehydrogenase E1 component: source:FIG (SIDCL21_3459).
2. 2-(alpha-Hydroxyethyl)thiamine diphosphate + Enzyme N6-(lipoyl)lysine <=> [Dihydrolipoyllysine-residue acetyltransferase] S-acetyldihydrolipoyllysine + Thiamin diphosphate (R03270, EC 1.2.4.1). Catalysed by pyruvate dehydrogenase E1 component: source:FIG.
3. [Dihydrolipoyllysine-residue acetyltransferase] S-acetyldihydrolipoyllysine <=> Acetyl-CoA + Enzyme N6-(dihydrolipoyl)lysine. Acetyl-CoA + Enzyme N6-(dihydrolipoyl)lysine <=> CoA + [Dihydrolipoyllysine-residue acetyltransferase] S-acetyldihydrolipoyllysine (R02569, EC 2.3.1.12). Catalysed by pyruvate dehydrogenase E2 component (dihydrolipoyllysine-residue acetyltransferase): source:FIG (SIDCL21_3460).
Alternative to steps 1-3: Pyruvate => Acetyl-CoA. Pyruvate + CoA + NAD+ <=> Acetyl-CoA + CO2 + NADH + H+ (R00209, EC 1.2.1.104). Catalysed by pyruvate dehydrogenase E1 component: source:FIG; dihydrolipoyl dehydrogenase: source:FIG (SIDCL21_0535); pyruvate dehydrogenase E2 component (dihydrolipoyllysine-residue acetyltransferase): source:FIG.
4. Enzyme N6-(dihydrolipoyl)lysine <=> Enzyme N6-(lipoyl)lysine. Enzyme N6-(dihydrolipoyl)lysine + NAD+ <=> Enzyme N6-(lipoyl)lysine + NADH + H+ (R07618, EC 1.8.1.4). Catalysed by dihydrolipoyl dehydrogenase: source:FIG.

Further reactions:
2-Oxoglutarate + Thiamin diphosphate => 3-Carboxy-1-hydroxypropyl-ThPP. 2-Oxoglutarate + Thiamin diphosphate <=> 3-Carboxy-1-hydroxypropyl-ThPP + CO2 (R00621, EC 1.2.4.2). Catalysed by 2-oxoglutarate dehydrogenase E1 component: source:FIG (SIDCL21_2063).
3-Carboxy-1-hydroxypropyl-ThPP + Enzyme N6-(lipoyl)lysine <=> [Dihydrolipoyllysine-residue succinyltransferase] S-succinyldihydrolipoyllysine + Thiamin diphosphate (R03316, EC 1.2.4.2). Catalysed by 2-oxoglutarate dehydrogenase E1 component: source:FIG.
Succinyl-CoA <=> Succinate. ATP + Succinate + CoA <=> ADP + Orthophosphate + Succinyl-CoA (R00405, EC 6.2.1.5). Catalysed by succinyl-CoA synthetase beta subunit: source:FIG (SIDCL21_3118).
Succinate <=> Fumarate. Quinone + Succinate <=> Hydroquinone + Fumarate (R02164, EC 1.3.5.1). Catalysed by succinate dehydrogenase membrane anchor subunit: source:FIG (SIDCL21_2068).

Modules complete in this genome:
Pyruvate oxidation, pyruvate => acetyl-CoA (M00307)
